L-methionine biosynthesis via salvage pathway in Pseudomonas bijieensis

Class: Amino-acid biosynthesis. Proteins placed by automatic annotation (unreviewed entries).

Sub-pathway: L-methionine from S-methyl-5-thio-alpha-D-ribose 1-phosphate
Step 1 of 6: S-methyl-5-thioribose-1-phosphate isomerase (EC 5.3.1.23). Genes: mtnA (GN234_09985, A0A6N1CB97)
  5-(methylsulfanyl)-alpha-D-ribose 1-phosphate = 5-(methylsulfanyl)-D-ribulose 1-phosphate [RHEA:19989]
  5-deoxy-alpha-D-ribose 1-phosphate = 5-deoxy-D-ribulose 1-phosphate [RHEA:61296]
Step 5 of 6: acireductone dioxygenase (Ni(2+)-requiring) (EC 1.13.11.53); acireductone dioxygenase (Fe(2+)-requiring) (EC 1.13.11.54). Genes: mtnD (GN234_26230, A0A6N1CZI3)
  1,2-dihydroxy-5-(methylsulfanyl)pent-1-en-3-one + O2 = 3-(methylsulfanyl)propanoate + CO + formate + 2 H(+) [RHEA:14161]
  1,2-dihydroxy-5-(methylsulfanyl)pent-1-en-3-one + O2 = 4-methylsulfanyl-2-oxobutanoate + formate + 2 H(+) [RHEA:24504]
